CTP biosynthesis via de novo pathway in Flavobacterium columnare

Class: Pyrimidine metabolism. Proteins placed by automatic annotation (unreviewed entries).

Sub-pathway: UDP from UMP (UMPK route)
Step 1 of 1: UMP kinase (EC 2.7.4.22). Genes: pyrH (EH230_13695, A0A2N9PBJ0)
  UMP + ATP = UDP + ADP [RHEA:24400]

Sub-pathway: CTP from UDP
Step 2 of 2: CTP synthase (glutamine hydrolyzing) (EC 6.3.4.2). Genes: pyrG (EH230_04740, A0A437U9H8)
  UTP + L-glutamine + ATP + H2O = CTP + L-glutamate + ADP + phosphate + 2 H(+) [RHEA:26426]
  UTP + NH4(+) + ATP = CTP + ADP + phosphate + 2 H(+) [RHEA:16597]
  L-glutamine + H2O = L-glutamate + NH4(+) [RHEA:15889]
